One subsystem of Gut microbiome atlas model msp_0165, a genome-scale metabolic model of unclassified Lachnospiraceae (metagenomic species pangenome msp_0165): 14 reactions.
The model file names no subsystems; reactions are grouped by the subsystem or pathway that their identifiers have in BiGG, VMH, KEGG or MetaCyc, so a group may be only a fragment of its pathway.

- NAD + L-Malate <=> NADH + CO2 + Pyruvate in the cytosol. (S)-Malate:NADP+ oxidoreductase(oxaloacetate-decarboxylating) (EC 1.1.1.38, 1.1.1.39, 1.1.1.40, 4.1.1.3), no gene assigned.
- H2O + ATP + Pyruvate => Phosphate + AMP + Phosphoenolpyruvate + H+ in the cytosol. ATP:pyruvate,water phosphotransferase (EC 2.7.9.2), no gene assigned.
- PPi + AMP + Phosphoenolpyruvate => ATP + Phosphate + Pyruvate + H+ in the cytosol. ATP:pyruvate,orthophosphate phosphotransferase (EC 2.7.9.1), no gene assigned.
- CoA + Pyruvate => Acetyl-CoA + Formate in the cytosol. Acetyl-CoA:formate C-acetyltransferase (EC 2.3.1.54), no gene assigned.
- NADP + L-Malate <=> NADPH + CO2 + Pyruvate in the cytosol. (S)-Malate:NADP+ oxidoreductase(oxaloacetate-decarboxylating) (EC 1.1.1.38, 1.1.1.39, 1.1.1.40, 4.1.1.3), no gene assigned.
- NADH + Pyruvate + H+ => NAD + D-Lactate in the cytosol. (R)-Lactate:NAD+ oxidoreductase (EC 1.1.1.28), no gene assigned.
- 2 Cytochrome c3+ + D-Lactate => Pyruvate + 2 H+ + 2 Cytochrome c2+ in the cytosol. (R)-Lactate:ferricytochrome-c 2-oxidoreductase (EC 1.1.2.4, 1.1.2.5), no gene assigned.
- Phosphoenolpyruvate + NDP => Pyruvate + NTP in the cytosol. NTP:pyruvate O2-phosphotransferase (EC 2.7.1.40), no gene assigned.
- Oxaloacetate + H+ => CO2 + Pyruvate in the cytosol. Oxaloacetate carboxy-lyase (EC 4.1.1.3), no gene assigned.
- CoA + Acetyl adenylate => AMP + Acetyl-CoA in the cytosol. Acetyl adenylate:CoA ligase (AMP-forming) (EC 6.2.1.1), no gene assigned.
- PPi + Acetyl adenylate => ATP + Acetate + H+ in the cytosol. Acetate:CoA ligase (AMP-forming) (EC 6.2.1.1), no gene assigned.
- H2O + Acetylphosphate => Phosphate + Acetate + 2 H+ in the cytosol. Acetyl phosphate phosphohydrolase (EC 3.6.1.7), no gene assigned.
- H2O + (R)-S-Lactoylglutathione => GSH + H+ + D-Lactate in the cytosol. S-(2-Hydroxyacyl)glutathione hydrolase (EC 3.1.2.6), no gene assigned.
- (R)-S-Lactoylglutathione => GSH + 2-Oxopropanal in the cytosol. (R)-S-Lactoylglutathione methylglyoxal-lyase (isomerizing) (EC 4.4.1.5), no gene assigned.

Subsystem: Pyruvate metabolism